# FoxO signaling pathway - Cyanistes caeruleus (blue tit)
KEGG pathway ccae04068
Organism: Cyanistes caeruleus (blue tit) (Eukaryotes > Animals > Birds > Passeriformes)
Projected from a reference pathway through KEGG orthologs, so not all of it need apply to this organism.
Class: Environmental Information Processing > Signal transduction

## Interactions and regulation (reference wiring, genes placed by orthology)
TGFB1/TGFB2/TGFB3 activates TGFBR1/TGFBR2/111932269 [TGFBR2].
TGFBR1/TGFBR2/111932269 [TGFBR2] activates SMAD3.
ADP activates STK11.
STK11 activates PRKAA2 group (PRKAA2, PRKAA1, PRKAB1, PRKAB2, PRKAG3, PRKAG2, 111943390 [PRKAG]) and FOXO1 group (FOXO1, FOXO3, FOXO4, FOXO6) by phosphorylation.
PRKAA2 group activates FOXO1 group by phosphorylation.
AMP activates STK11.
MAPK10/MAPK9/MAPK8 activates FOXO1 group by phosphorylation.
STK4 activates FOXO1 group by phosphorylation.
NLK inhibits FOXO1 group by phosphorylation.
IGF1 activates IGF1R.
IGF1R activates IRS1/IRS4/IRS2.
IRS1/IRS4/IRS2 activates PIK3CA group (PIK3CA, PIK3CB, PIK3CD, PIK3R3, PIK3R1, PIK3R2).
PIK3CA group activates Phosphatidylinositol-3,4,5-trisphosphate.
Phosphatidylinositol-3,4,5-trisphosphate activates PDPK1.
PDPK1 activates IKBKB, AKT1/AKT3/111922589 [AKT] and SGK1/SGK2/SGK3 by phosphorylation.
SGK1/SGK2/SGK3 inhibits FOXO1 group by phosphorylation.
AKT1/AKT3/111922589 [AKT] activates IKBKB by phosphorylation.
AKT1/AKT3/111922589 [AKT] inhibits FOXO1 group by phosphorylation.
IKBKB inhibits FOXO1 group by phosphorylation.
IKBKB inhibits PTEN.
PTEN inhibits Phosphatidylinositol-3,4,5-trisphosphate by dephosphorylation.
INS activates INSR.
INSR activates IRS1/IRS4/IRS2.
SETD7 inhibits FOXO1 group by methylation.
L-Glutamate activates GRM1.
GRM1 binds HOMER2/HOMER1/HOMER3 and AGAP2.
HOMER2/HOMER1/HOMER3 indirectly activates PIK3CA group.
AGAP2 indirectly activates PIK3CA group.
IL6 indirectly activates STAT3.
STAT3 activates FOXO1 group.
IL10 indirectly activates STAT3.
CSNK1E activates FOXO1 group by phosphorylation.
MAPK11 group (MAPK11, MAPK12, MAPK13, MAPK14) activates FOXO1 group by phosphorylation.
PRMT1 activates FOXO1 group by methylation.
USP7 inhibits FOXO1 group.
FOXO1 group induces expression of CCNB2/CCNB3, CCND1/CCND2, CCNG2, CDKN1A, CDKN1B, RBL2, PLK1 group (PLK1, PLK2, PLK3, PLK4), GADD45G, FASLG, BCL2L11, TNFSF10, BCL6, BNIP3/111929136 [BNIP3], ATG12, GABARAPL1/GABARAPL2/GABARAP, CAT, SOD2, ATM, PCK1, G6PC2/G6PC3/G6PC1, IL7R, KLF2, S1PR1/S1PR4, RAG1/RAG2 and FBXO25/FBXO32.
EGF activates EGFR.
EGFR activates GRB2.
GRB2 activates SOS2/SOS1.
SOS2/SOS1 activates HRAS/KRAS/NRAS.
HRAS/KRAS/NRAS activates BRAF/RAF1.
BRAF/RAF1 activates MAP2K1/MAP2K2 by phosphorylation.
MAP2K1/MAP2K2 activates MAPK1 by phosphorylation.
MAPK1 inhibits FOXO1 group by phosphorylation.

## Genes
TGFB1 (111942551): transforming growth factor beta-1-like [K13375]
TGFB2 (111926211): transforming growth factor beta-2 [K13376]
TGFB3 (111929961): transforming growth factor beta-3 [K13377]
TGFBR1 (111923709): TGF-beta receptor type-1 isoform X1 [K04674; EC 2.7.11.30]
111932269: TGF-beta receptor type-2-like isoform X1 [K04388; EC 2.7.11.30]
TGFBR2 (111923501): TGF-beta receptor type-2 [K04388; EC 2.7.11.30]
SMAD3 (111933962): mothers against decapentaplegic homolog 3 [K23605]
STK11 (111940414): serine/threonine-protein kinase STK11 [K07298; EC 2.7.11.1]
PRKAA2 (111933012): 5'-AMP-activated protein kinase catalytic subunit alpha-2 isoform X1 [K07198; EC 2.7.11.31]
PRKAA1 (111941521): 5'-AMP-activated protein kinase catalytic subunit alpha-1 [K07198; EC 2.7.11.31]
PRKAB1 (111936584): 5'-AMP-activated protein kinase subunit beta-1 isoform X1 [K07199]
PRKAB2 (111932675): 5'-AMP-activated protein kinase subunit beta-2 isoform X1 [K07199]
PRKAG3 (111932182): 5'-AMP-activated protein kinase subunit gamma-3 isoform X1 [K07200]
PRKAG2 (111925442): 5'-AMP-activated protein kinase subunit gamma-2 [K07200]
111943390: 5'-AMP-activated protein kinase subunit gamma-1-like [K07200]
NLK (111937883): serine/threonine-protein kinase NLK [K04468; EC 2.7.11.24]
SKP2 (111940976): S-phase kinase-associated protein 2 isoform X1 [K03875]
MDM2 (111932718): E3 ubiquitin-protein ligase Mdm2 isoform X1 [K06643; EC 2.3.2.27]
SETD7 (111928908): histone-lysine N-methyltransferase SETD7 [K11431; EC 2.1.1.364]
EP300 (111934592): histone acetyltransferase p300 [K04498; EC 2.3.1.48]
CREBBP (111936247): CREB-binding protein [K04498; EC 2.3.1.48]
SIRT1 (111931513): NAD-dependent protein deacetylase sirtuin-1 isoform X1 [K11411; EC 2.3.1.286]
USP7 (111935927): ubiquitin carboxyl-terminal hydrolase 7 isoform X1 [K11838; EC 3.4.19.12]
MAPK10 (111928823): mitogen-activated protein kinase 10 isoform X1 [K04440; EC 2.7.11.24]
MAPK9 (111935562): mitogen-activated protein kinase 9 isoform X1 [K04440; EC 2.7.11.24]
MAPK8 (111931141): mitogen-activated protein kinase 8 isoform X1 [K04440; EC 2.7.11.24]
STK4 (111938249): serine/threonine-protein kinase 4 isoform X1 [K04411]
IGF1 (111936136): insulin-like growth factor I [K05459]
IGF1R (111933868): insulin-like growth factor 1 receptor [K05087; EC 2.7.10.1]
INS (111930707): insulin [K04526]
INSR (111940344): insulin receptor [K04527; EC 2.7.10.1]
IRS1 (111933626): insulin receptor substrate 1 [K16172]
IRS4 (111928696): insulin receptor substrate 4 [K07187]
IRS2 (111945898): insulin receptor substrate 2-like [K07187]
PIK3CA (111933356): phosphatidylinositol 4,5-bisphosphate 3-kinase catalytic subunit alpha isoform [K00922; EC 2.7.1.153]
PIK3CB (111933753): phosphatidylinositol 4,5-bisphosphate 3-kinase catalytic subunit beta isoform [K00922; EC 2.7.1.153]
PIK3CD (111938683): phosphatidylinositol 4,5-bisphosphate 3-kinase catalytic subunit delta isoform isoform X1 [K00922; EC 2.7.1.153]
PIK3R3 (111933104): phosphatidylinositol 3-kinase regulatory subunit gamma [K02649]
PIK3R1 (111941370): phosphatidylinositol 3-kinase regulatory subunit alpha isoform X1 [K02649]
PIK3R2 (111940405): phosphatidylinositol 3-kinase regulatory subunit beta [K02649]
PDPK1 (111936219): 3-phosphoinositide-dependent protein kinase 1 isoform X1 [K06276; EC 2.7.11.1]
IKBKB (111938770): inhibitor of nuclear factor kappa-B kinase subunit beta [K07209; EC 2.7.11.10]
PTEN (111931632): phosphatidylinositol 3,4,5-trisphosphate 3-phosphatase and dual-specificity protein phosphatase PTEN [K01110; EC 3.1.3.16, 3.1.3.48, 3.1.3.67]
AKT1 (111929760): RAC-alpha serine/threonine-protein kinase [K04456; EC 2.7.11.1]
111922589: RAC-beta serine/threonine-protein kinase-like isoform X1 [K04456; EC 2.7.11.1]
AKT3 (111927570): RAC-gamma serine/threonine-protein kinase [K04456; EC 2.7.11.1]
SGK1 (111927653): serine/threonine-protein kinase Sgk1 isoform X1 [K13302; EC 2.7.11.1]
SGK2 (111938271): serine/threonine-protein kinase Sgk2 isoform X1 [K13303; EC 2.7.11.1]
SGK3 (111924677): serine/threonine-protein kinase Sgk3 [K13304; EC 2.7.11.1]
FOXO1 (111944362): forkhead box protein O1 [K07201]
FOXO3 (111927133): forkhead box protein O3 [K09408]
FOXO4 (111929371): forkhead box protein O4 [K12358]
FOXO6 (111939039): forkhead box protein O6-like [K17847]
GRM1 (111927059): metabotropic glutamate receptor 1 [K04603]
HOMER2 (111934082): homer protein homolog 2 [K15010]
HOMER1 (111941399): homer protein homolog 1 [K15010]
HOMER3 (111940411): homer protein homolog 3 [K15010]
AGAP2 (111940542): arf-GAP with GTPase, ANK repeat and PH domain-containing protein 2-like [K17848]
CSNK1E (111935080): casein kinase I [K08960; EC 2.7.11.1]
IL6 (111924309): interleukin-6 [K05405]
IL10 (111939675): interleukin-10 [K05443]
STAT3 (111939944): signal transducer and activator of transcription 3 isoform X1 [K04692]
EGF (111927782): pro-epidermal growth factor isoform X1 [K04357]
EGFR (111923657): epidermal growth factor receptor isoform X1 [K04361; EC 2.7.10.1]
GRB2 (111937316): growth factor receptor-bound protein 2 [K04364]
SOS2 (111929515): son of sevenless homolog 2 [K03099]
SOS1 (111926571): son of sevenless homolog 1 isoform X1 [K03099]
HRAS (111930717): GTPase HRas [K02833]
KRAS (111945773): GTPase KRas isoform X1 [K07827]
NRAS (111939625): GTPase NRas [K07828]
BRAF (111936843): serine/threonine-protein kinase B-raf [K04365; EC 2.7.11.1]
RAF1 (111935240): RAF proto-oncogene serine/threonine-protein kinase isoform X1 [K04366; EC 2.7.11.1]
MAP2K1 (111933966): dual specificity mitogen-activated protein kinase kinase 1 [K04368; EC 2.7.12.2]
MAP2K2 (111940193): dual specificity mitogen-activated protein kinase kinase 2 [K04369; EC 2.7.12.2]
MAPK1 (111936534): mitogen-activated protein kinase 1 [K04371; EC 2.7.11.24]
MAPK11 (111922987): mitogen-activated protein kinase 11 [K04441; EC 2.7.11.24]
MAPK12 (111923053): mitogen-activated protein kinase 12 [K04441; EC 2.7.11.24]
MAPK13 (111939795): mitogen-activated protein kinase 13 [K04441; EC 2.7.11.24]
MAPK14 (111939796): mitogen-activated protein kinase 14 isoform X1 [K04441; EC 2.7.11.24]
PRMT1 (111922445): protein arginine N-methyltransferase 1 [K11434; EC 2.1.1.319]
FOXG1 (111930099): forkhead box protein G1 [K09385]
CCNB2 (111934176): G2/mitotic-specific cyclin-B2 isoform X1 [K21770]
CCNB3 (111929290): G2/mitotic-specific cyclin-B3-like isoform X1 [K21771]
CCND1 (111930656): G1/S-specific cyclin-D1 [K04503]
CCND2 (111930045): G1/S-specific cyclin-D2 [K10151]
CCNG2 (111929449): cyclin-G2 [K10146]
CDKN1A (111944648): cyclin-dependent kinase inhibitor 1 [K06625]
CDKN1B (111942051): cyclin-dependent kinase inhibitor 1B [K06624]
RBL2 (111934599): LOW QUALITY PROTEIN: retinoblastoma-like protein 2 [K16332]
PLK1 (111936205): serine/threonine-protein kinase PLK1 [K06631; EC 2.7.11.21]
PLK2 (111941346): serine/threonine-protein kinase PLK2 [K08861; EC 2.7.11.21]
PLK3 (111933127): serine/threonine-protein kinase PLK3 [K08862; EC 2.7.11.21]
PLK4 (111929085): serine/threonine-protein kinase PLK4 [K08863; EC 2.7.11.21]
GADD45G (111941727): growth arrest and DNA damage-inducible protein GADD45 gamma [K04402]
FASLG (111932669): tumor necrosis factor ligand superfamily member 6 [K04389]
BCL2L11 (111926380): bcl-2-like protein 11 [K16341]
TNFSF10 (111933337): tumor necrosis factor ligand superfamily member 10 [K04721]
BCL6 (111946019): B-cell lymphoma 6 protein [K15618]
BNIP3 (111931649): BCL2/adenovirus E1B 19 kDa protein-interacting protein 3 [K15464]
111929136: BCL2/adenovirus E1B 19 kDa protein-interacting protein 3-like [K15464]
ATG12 (111943740): ubiquitin-like protein ATG12 [K08336]
GABARAPL1 (111929984): gamma-aminobutyric acid receptor-associated protein-like 1 [K08341]
GABARAPL2 (111934370): gamma-aminobutyric acid receptor-associated protein-like 2 [K08341]
GABARAP (111945327): gamma-aminobutyric acid receptor-associated protein-like [K08341]
CAT (111930411): catalase [K03781; EC 1.11.1.6]
SOD2 (111927672): superoxide dismutase [Mn], mitochondrial [K04564; EC 1.15.1.1]
ATM (111924074): serine-protein kinase ATM isoform X1 [K04728; EC 2.7.11.1]
PCK1 (111938019): phosphoenolpyruvate carboxykinase, cytosolic [GTP] [K01596; EC 4.1.1.32]
G6PC2 (111932120): glucose-6-phosphatase 2 isoform X1 [K01084; EC 3.1.3.9]
G6PC3 (111940090): glucose-6-phosphatase 3 [K01084; EC 3.1.3.9]
G6PC1 (111940133): glucose-6-phosphatase [K01084; EC 3.1.3.9]
IL7R (111940971): interleukin-7 receptor subunit alpha [K05072]
KLF2 (111940304): Krueppel-like factor 2 [K17845]
S1PR1 (111942847): sphingosine 1-phosphate receptor 1 [K04288]
S1PR4 (111940399): sphingosine 1-phosphate receptor 4 [K04293]
RAG1 (111930104): V(D)J recombination-activating protein 1 [K10628; EC 2.3.2.27]
RAG2 (111930102): V(D)J recombination-activating protein 2 [K10988]
FBXO25 (111925898): F-box only protein 25 isoform X1 [K10305]
FBXO32 (111925107): F-box only protein 32 [K10305]
